Calvin cycle in Salipiger profundus

Class: Carbohydrate biosynthesis. Proteins placed by automatic annotation (unreviewed entries).

Member: fructose-bisphosphate aldolase (EC 4.1.2.13). Genes: Ga0080559_TMP2165 (A0A1U7D478), Ga0080559_TMP3010 (A0A1U7D6U6)
  beta-D-fructose 1,6-bisphosphate = D-glyceraldehyde 3-phosphate + dihydroxyacetone phosphate [RHEA:14729]
